L-phenylalanine biosynthesis in Umbelopsis vinacea

Class: Amino-acid biosynthesis. Proteins placed by automatic annotation (unreviewed entries).

Sub-pathway: phenylpyruvate from prephenate
Step 1 of 1: prephenate dehydratase (EC 4.2.1.51); chorismate mutase (EC 5.4.99.5). Genes: INT44_002966 (A0A8H7UKQ1)
  prephenate + H(+) = 3-phenylpyruvate + CO2 + H2O [RHEA:21648]
  chorismate = prephenate [RHEA:13897]
